# Cysteine and methionine metabolism - Alcanivorax borkumensis
KEGG pathway abo00270
Organism: Alcanivorax borkumensis (Prokaryotes > Bacteria > other Gammaproteobacteria > Alcanivorax)
Genes are placed on KEGG's reference pathway by orthology. The organism may not use every step.
Class: Metabolism > Amino acid metabolism

Cysteine and methionine are sulfur-containing amino acids. Cysteine is synthesized from serine through different pathways in different organism groups. In bacteria and plants, cysteine is converted from serine (via acetylserine) by transfer of hydrogen sulfide. In animals, methionine-derived homocysteine is used as sulfur source and its condensation product with serine (cystathionine) is converted to cysteine. Cysteine is metabolized to pyruvate in multiple routes. Methionine is an essential amino acid, which animals cannot synthesize. In bacteria and plants, methionine is synthesized from aspartate. S-Adenosylmethionine (SAM), synthesized from methionine and ATP, is a methyl group donor in many important transfer reactions including DNA methylation for regulation of gene expression. SAM may also be used to regenerate methionine in the methionine salvage pathway.

Cysteine biosynthesis, serine => cysteine (module M00021, complete in this genome)
(1) L-Serine <=> O-Acetyl-L-serine. L-Serine + Acetyl-CoA <=> O-Acetyl-L-serine + CoA (R00586, EC 2.3.1.30). Catalysed by serine O-acetyltransferase: cysE (ABO_0514).
(2) O-Acetyl-L-serine + Hydrogen sulfide => L-Cysteine. O-Acetyl-L-serine + Hydrogen sulfide <=> L-Cysteine + Acetate (R00897, EC 2.5.1.47). Catalysed by cysteine synthase: cysK (ABO_1023).

Methionine salvage pathway (module M00034, partly present)
(1) L-Methionine => S-Adenosyl-L-methionine. Orthophosphate + Diphosphate + S-Adenosyl-L-methionine <=> ATP + L-Methionine + H2O (R00177, EC 2.5.1.6). Catalysed by S-adenosylmethionine synthetase: metK (ABO_2617).
(2) S-Adenosyl-L-methionine => S-Adenosylmethioninamine. S-Adenosyl-L-methionine + H+ <=> S-Adenosylmethioninamine + CO2 (R00178, EC 4.1.1.50). Catalysed by S-adenosylmethionine decarboxylase: speD (ABO_2021).
(3) S-Adenosylmethioninamine => 5'-Methylthioadenosine. S-Adenosylmethioninamine + Putrescine <=> 5'-Methylthioadenosine + Spermidine (R01920, EC 2.5.1.16). Catalysed by spermidine synthase: speE (ABO_2399).
(4) 5'-Methylthioadenosine => 5-Methylthio-D-ribose. Reaction R01401. No gene is listed for this step.
(5) 5-Methylthio-D-ribose => S-Methyl-5-thio-D-ribose 1-phosphate. Reaction R04143. No gene is listed for this step.
- Alternative to steps 4-5: 5'-Methylthioadenosine => S-Methyl-5-thio-D-ribose 1-phosphate. 5'-Methylthioadenosine + Orthophosphate <=> Adenine + S-Methyl-5-thio-D-ribose 1-phosphate (R01402, EC 2.4.2.28). Catalysed by purine-nucleoside/S-methyl-5'-thioadenosine phosphorylase / adenosine deaminase: ABO_0477.
(6) S-Methyl-5-thio-D-ribose 1-phosphate <=> S-Methyl-5-thio-D-ribulose 1-phosphate (R04420, EC 5.3.1.23). Catalysed by methylthioribose-1-phosphate isomerase: eif (ABO_1444).
(7) S-Methyl-5-thio-D-ribulose 1-phosphate => 2,3-Diketo-5-methylthiopentyl-1-phosphate. S-Methyl-5-thio-D-ribulose 1-phosphate <=> 2,3-Diketo-5-methylthiopentyl-1-phosphate + H2O (R07392, EC 4.2.1.109). Catalysed by methylthioribulose-1-phosphate dehydratase: ABO_1445.
(8) 2,3-Diketo-5-methylthiopentyl-1-phosphate => 2-Hydroxy-3-keto-5-methylthiopentenyl-1-phosphate. Reaction R07393. No gene is listed for this step.
(9) 2-Hydroxy-3-keto-5-methylthiopentenyl-1-phosphate => 1,2-Dihydroxy-5-(methylthio)pent-1-en-3-one. Reaction R07394. No gene is listed for this step.
- Alternative to steps 8-9: 2,3-Diketo-5-methylthiopentyl-1-phosphate => 1,2-Dihydroxy-5-(methylthio)pent-1-en-3-one. 2,3-Diketo-5-methylthiopentyl-1-phosphate + H2O <=> 1,2-Dihydroxy-5-(methylthio)pent-1-en-3-one + Orthophosphate (R07395, EC 3.1.3.77). Catalysed by enolase-phosphatase E1: ABO_1447.
(10) 1,2-Dihydroxy-5-(methylthio)pent-1-en-3-one => 4-Methylthio-2-oxobutanoic acid. 1,2-Dihydroxy-5-(methylthio)pent-1-en-3-one + Oxygen <=> 4-Methylthio-2-oxobutanoic acid + Formate (R07364, EC 1.13.11.54). Catalysed by 1,2-dihydroxy-3-keto-5-methylthiopentene dioxygenase: ABO_1446.
(11) 4-Methylthio-2-oxobutanoic acid => L-Methionine. Reaction R07396 or R12507. No gene is listed for this step.

Methionine biosynthesis, aspartate => homoserine => methionine (module M00017, partly present)
(1) L-Aspartate => 4-Phospho-L-aspartate. ATP + L-Aspartate <=> ADP + 4-Phospho-L-aspartate (R00480, EC 2.7.2.4). Catalysed by aspartate kinase: lysC (ABO_1797).
(2) 4-Phospho-L-aspartate => L-Aspartate 4-semialdehyde. L-Aspartate 4-semialdehyde + Orthophosphate + NADP+ <=> 4-Phospho-L-aspartate + NADPH + H+ (R02291, EC 1.2.1.11). Catalysed by aspartate-semialdehyde dehydrogenase: asd-1 (ABO_1465), asd-2 (ABO_1466).
(3) L-Aspartate 4-semialdehyde <=> L-Homoserine. L-Homoserine + NAD+ <=> L-Aspartate 4-semialdehyde + NADH + H+ (R01773, EC 1.1.1.3). Catalysed by homoserine dehydrogenase: hom (ABO_0806). Alternatively: L-Homoserine + NADP+ <=> L-Aspartate 4-semialdehyde + NADPH + H+ (R01775, EC 1.1.1.3). Catalysed by homoserine dehydrogenase: hom.
(4) L-Homoserine <=> O-Succinyl-L-homoserine. Succinyl-CoA + L-Homoserine <=> CoA + O-Succinyl-L-homoserine (R01777, EC 2.3.1.46). Catalysed by homoserine O-acetyltransferase/O-succinyltransferase: metX (ABO_2576).
(5) O-Succinyl-L-homoserine => L-Cystathionine. Reaction R03260. No gene is listed for this step.
(6) From the product of step 3: L-Homoserine => O-Phospho-L-homoserine. Reaction R01771. No gene is listed for this step.
(7) O-Phospho-L-homoserine => L-Cystathionine. Reaction R13363. No gene is listed for this step.
(8) L-Cystathionine => L-Homocysteine. Reaction R01286. No gene is listed for this step.
(9) L-Homocysteine => L-Methionine. 5-Methyltetrahydrofolate + L-Homocysteine <=> Tetrahydrofolate + L-Methionine (R00946, EC 2.1.1.13). Catalysed by 5-methyltetrahydrofolate--homocysteine methyltransferase: ABO_1324. Alternatively: 5-Methyltetrahydropteroyltri-L-glutamate + L-Homocysteine <=> Tetrahydropteroyltri-L-glutamate + L-Methionine (R04405, EC 2.1.1.14). Catalysed by 5-methyltetrahydropteroyltriglutamate--homocysteine methyltransferase: metE (ABO_0861).

Methionine degradation (module M00035, partly present)
(1) L-Methionine => S-Adenosyl-L-methionine. Reaction R00177 (metK), as in step 1 of module M00034.
(2) S-Adenosyl-L-methionine => S-Adenosyl-L-homocysteine. S-Adenosyl-L-methionine + DNA cytosine <=> S-Adenosyl-L-homocysteine + 5-Methylcytosine in DNA (R04858, EC 2.1.1.37). Catalysed by DNA (cytosine-5)-methyltransferase 1: dsm (ABO_1659).
(3) S-Adenosyl-L-homocysteine => L-Homocysteine. S-Adenosyl-L-homocysteine + H2O <=> Adenosine + L-Homocysteine (R00192, EC 3.13.2.1). Catalysed by adenosylhomocysteinase: ahcy (ABO_2618).
(4) L-Serine + L-Homocysteine => L-Cystathionine. Reaction R01290. No gene is listed for this step.

Further reactions
- Methanethiol => L-Methionine. O-Acetyl-L-homoserine + Methanethiol <=> L-Methionine + Acetate (R00651, EC 2.5.1.49). Catalysed by O-acetylhomoserine (thiol)-lyase: metY (ABO_2555).
- 5'-Methylthioadenosine => 5'-S-Methyl-5'-thioinosine. 5'-Methylthioadenosine + H2O <=> 5'-S-Methyl-5'-thioinosine + Ammonia (R09660, EC 3.5.4.31). Catalysed by 5-methylthioadenosine/S-adenosylhomocysteine deaminase: ABO_1752.
- 5'-S-Methyl-5'-thioinosine => S-Methyl-5-thio-D-ribose 1-phosphate. 5'-S-Methyl-5'-thioinosine + Orthophosphate <=> Hypoxanthine + S-Methyl-5-thio-D-ribose 1-phosphate (R09668, EC 2.4.2.44). Catalysed by 5'-methylthioinosine phosphorylase: deoD (ABO_1021).
- 1,2-Dihydroxy-5-(methylthio)pent-1-en-3-one => 3-(Methylthio)propanoate. 1,2-Dihydroxy-5-(methylthio)pent-1-en-3-one + Oxygen <=> 3-(Methylthio)propanoate + Formate + CO (R07363, EC 1.13.11.53). Catalysed by 1,2-dihydroxy-3-keto-5-methylthiopentene dioxygenase: ABO_1446.
- S-Inosyl-L-homocysteine => S-Adenosyl-L-homocysteine. S-Adenosyl-L-homocysteine + H2O <=> S-Inosyl-L-homocysteine + Ammonia (R00193, EC 3.5.4.28). Catalysed by 5-methylthioadenosine/S-adenosylhomocysteine deaminase: ABO_1752.
- L-Homoserine => O-Acetyl-L-homoserine. Acetyl-CoA + L-Homoserine <=> CoA + O-Acetyl-L-homoserine (R01776, EC 2.3.1.31). Catalysed by homoserine O-acetyltransferase/O-succinyltransferase: metX.
- O-Acetyl-L-homoserine => L-Homocysteine. O-Acetyl-L-homoserine + Hydrogen sulfide <=> L-Homocysteine + Acetate (R01287, EC 2.5.1.49). Catalysed by O-acetylhomoserine (thiol)-lyase: metY.
- O-Acetyl-L-homoserine => L-Homocysteine. O-Acetyl-L-homoserine + Thiosulfate + Thioredoxin + H+ <=> L-Homocysteine + Sulfite + Thioredoxin disulfide + Acetate (R02026). Catalysed by O-acetylhomoserine (thiol)-lyase: metY.
- 2-Oxobutanoate <=> (S)-2-Aminobutanoate. (S)-2-Aminobutanoate + 2-Oxoglutarate <=> 2-Oxobutanoate + L-Glutamate (R10991, EC 2.6.1.42). Catalysed by branched-chain amino acid aminotransferase: ilvE (ABO_2301).
- (S)-2-Aminobutanoate => gamma-L-Glutamyl-L-2-aminobutyrate. ATP + L-Glutamate + (S)-2-Aminobutanoate <=> ADP + Orthophosphate + gamma-L-Glutamyl-L-2-aminobutyrate (R10993, EC 6.3.2.2). Catalysed by glutamate---cysteine ligase: gshA (ABO_0263).
- gamma-L-Glutamyl-L-2-aminobutyrate => Ophthalmate. ATP + gamma-L-Glutamyl-L-2-aminobutyrate + Glycine <=> ADP + Orthophosphate + Ophthalmate (R10994, EC 6.3.2.3). Catalysed by glutathione synthase: gshB (ABO_0110).
- O-Succinyl-L-homoserine => L-Homocysteine. O-Succinyl-L-homoserine + Hydrogen sulfide <=> L-Homocysteine + Succinate (R01288, EC 2.5.1.-). Catalysed by O-succinylhomoserine sulfhydrylase: metZ (ABO_1454).
- 3-Sulfino-L-alanine => 3-Sulfinylpyruvate. 3-Sulfino-L-alanine + 2-Oxoglutarate <=> 3-Sulfinylpyruvate + L-Glutamate (R02619, EC 2.6.1.1). Catalysed by aspartate aminotransferase: aspC (ABO_0944).
- Mercaptopyruvate => Pyruvate. Mercaptopyruvate + Thioredoxin <=> Hydrogen sulfide + Pyruvate + Thioredoxin disulfide (R03105, EC 2.8.1.2). Catalysed by thiosulfate/3-mercaptopyruvate sulfurtransferase: glpE (ABO_2212).
- L-Cysteine <=> Mercaptopyruvate. L-Cysteine + 2-Oxoglutarate <=> Mercaptopyruvate + Glutamate (R00896, EC 2.6.1.1). Catalysed by aspartate aminotransferase: aspC.
- L-Cysteate <=> 3-Sulfopyruvate. L-Cysteate + 2-Oxoglutarate <=> 3-Sulfopyruvate + L-Glutamate (R02433, EC 2.6.1.1). Catalysed by aspartate aminotransferase: aspC.
- O-Phospho-L-serine <=> 3-Phosphonooxypyruvate. O-Phospho-L-serine + 2-Oxoglutarate <=> 3-Phosphonooxypyruvate + L-Glutamate (R04173, EC 2.6.1.52). Catalysed by phosphoserine aminotransferase: serC (ABO_1750).
- 3-Phosphonooxypyruvate <=> 3-Phospho-D-glycerate. 3-Phospho-D-glycerate + NAD+ <=> 3-Phosphonooxypyruvate + NADH + H+ (R01513, EC 1.1.1.95). Catalysed by D-3-phosphoglycerate dehydrogenase / 2-oxoglutarate reductase: serA (ABO_0068).
- O-Phospho-L-serine => L-Cysteine. O-Phospho-L-serine + Hydrogen sulfide <=> L-Cysteine + Orthophosphate (R07274, EC 2.5.1.47). Catalysed by cysteine synthase: cysK.
- O-Acetyl-L-serine => S-Sulfo-L-cysteine. O-Acetyl-L-serine + Thiosulfate <=> S-Sulfo-L-cysteine + Acetate (R03132, EC 2.5.1.144). Catalysed by S-sulfo-L-cysteine synthase (O-acetyl-L-serine-dependent): cysM (ABO_1626).
- L-Methionine S-oxide => L-Methionine. L-Methionine + Thioredoxin disulfide + H2O <=> L-Methionine S-oxide + Thioredoxin (R02025, EC 1.8.4.14). Catalysed by L-methionine (R)-S-oxide reductase: ABO_2527.
- (2R)-3-Sulfolactate <=> 3-Sulfopyruvate. (2R)-3-Sulfolactate + NAD+ <=> 3-Sulfopyruvate + NADH + H+ (R07136, EC 1.1.1.37). Catalysed by malate dehydrogenase: mdh (ABO_1248).

Modules complete in this genome
- Cysteine biosynthesis, serine => cysteine (M00021)
